MapMan bin: Protein homeostasis > ubiquitin-proteasome system > ubiquitin-fold protein conjugation > ubiquitin conjugation (ubiquitylation) > ubiquitin-activating E1 protein (UBA)
Species: Selaginella moellendorffii
Database: MapMan bin assignment (PLAZA 5.0)
Identifier: 19.2.2.1.2
Parent bin: Protein homeostasis > ubiquitin-proteasome system > ubiquitin-fold protein conjugation > ubiquitin conjugation (ubiquitylation)

Genes assigned to this bin (2):
- SMO232G0129
- SMO118G0416
